Organism: Listeria booriae. Proteins placed by automatic annotation (unreviewed entries).

Sub-pathway: IMP from hypoxanthine
Step 1 of 1: hypoxanthine phosphoribosyltransferase (EC 2.4.2.8). Genes: EP57_06005 (A0A099WES6)
  GMP + diphosphate = guanine + 5-phospho-alpha-D-ribose 1-diphosphate [RHEA:25424]
  IMP + diphosphate = hypoxanthine + 5-phospho-alpha-D-ribose 1-diphosphate [RHEA:17973]

Pathway: IMP biosynthesis via salvage pathway (purine metabolism) in Listeria booriae.
